D-alanine biosynthesis in Psychrobacter nivimaris

Class: Amino-acid biosynthesis. Proteins placed by automatic annotation (unreviewed entries).

Sub-pathway: D-alanine from L-alanine
Step 1 of 1: alanine racemase (EC 5.1.1.1). Genes: FQV37_1251 (A0A6N7BZ01)
  L-alanine = D-alanine [RHEA:20249]
